One subsystem of phaeogem Pelvetia canaliculata, a genome-scale metabolic model of Pelvetia canaliculata: 9 reactions and 26 genes.

- D-ribulose 5-phosphate → H+ + formate + 1-deoxy-L-glycero-tetrulose 4-phosphate in the cytosol. 3,4-Dihydroxy-2-butanone 4-phosphate synthase, encoded by (P_canaliculata_contig5139_17932_1) or (P_canaliculata_contig2387_11499_1) or (P_canaliculata_contig12057_2671_1) or (P_canaliculata_contig9811_23911_1) or (P_canaliculata_contig134230_4397_1 and P_canaliculata_contig9694_23746_1) or (P_canaliculata_contig164143_7860_1) or (P_canaliculata_contig37741_15322_1 and P_canaliculata_contig164143_7860_1).
- 5-amino-6-(D-ribitylamino)uracil + 1-deoxy-L-glycero-tetrulose 4-phosphate → H+ + 6,7-dimethyl-8-(1-D-ribityl)lumazine + phosphate + 2 H2O in the cytosol. 6,7-Dimethyl-8-(1-D-ribityl)lumazine:6,7-dimethyl-8-(1-D-ribityl), encoded by (P_canaliculata_contig149307_6219_1 and P_canaliculata_contig116968_2193_1 and P_canaliculata_contig640_19777_1) or (P_canaliculata_contig149307_6219_1 and P_canaliculata_contig116968_2193_1 and P_canaliculata_contig10846_1113_1 and P_canaliculata_contig640_19777_1).
- 2 6,7-dimethyl-8-(1-D-ribityl)lumazine + H+ → 5-amino-6-(D-ribitylamino)uracil + riboflavin in the cytosol. 6,7-Dimethyl-8-(1-D-ribityl)lumazine:6,7-dimethyl-8-(1-D-ribityl), encoded by (P_canaliculata_contig10053_115_1) or (P_canaliculata_contig10846_1113_1) or (P_canaliculata_contig37741_15322_1 and P_canaliculata_contig164143_7860_1) or (P_canaliculata_contig149307_6219_1 and P_canaliculata_contig116968_2193_1 and P_canaliculata_contig640_19777_1) or (P_canaliculata_contig37741_15322_1 and P_canaliculata_contig164143_7860_1 and P_canaliculata_contig10053_115_1) or (P_canaliculata_contig164143_7860_1) or (P_canaliculata_contig149307_6219_1 and P_canaliculata_contig116968_2193_1 and P_canaliculata_contig10846_1113_1 and P_canaliculata_contig640_19777_1).
- ATP + riboflavin → FMN + ADP + H+ in the cytosol. ATP:riboflavin 5'-phosphotransferase, encoded by (P_canaliculata_contig18325_9262_1) or (P_canaliculata_contig11939_2494_1) or (P_canaliculata_contig60_19268_1 and P_canaliculata_contig18325_9262_1) or (P_canaliculata_contig60_19268_1) or (P_canaliculata_contig168466_8345_1).
- FMN + ATP + H+ ⇌ FAD + diphosphate in the cytosol. ATP:FMN adenylyltransferase, encoded by (P_canaliculata_contig29520_13360_1) or (P_canaliculata_contig60543_19331_1 and P_canaliculata_contig10418_573_1) or (P_canaliculata_contig10418_573_1) or (P_canaliculata_contig18325_9262_1) or (P_canaliculata_contig60_19268_1 and P_canaliculata_contig18325_9262_1) or (P_canaliculata_contig110904_1427_1 and P_canaliculata_contig44626_16737_1 and P_canaliculata_contig97_23756_1) or (P_canaliculata_contig60543_19331_1) or (P_canaliculata_contig11939_2494_1) or (P_canaliculata_contig168466_8345_1).
- 4 H2O + GTP → 3 H+ + 2 phosphate + 2,5-diamino-6-(5-phospho-D-ribosylamino)pyrimidin-4(3H)-one + formate in the cytosol. GTP 7,8-8,9-dihydrolase (pyrophosphate-forming), encoded by (P_canaliculata_contig5139_17932_1) or (P_canaliculata_contig12057_2671_1) or (P_canaliculata_contig56816_18712_1) or (P_canaliculata_contig2387_11499_1) or (P_canaliculata_contig164143_7860_1) or (P_canaliculata_contig37741_15322_1 and P_canaliculata_contig164143_7860_1) or (P_canaliculata_contig9811_23911_1 and P_canaliculata_contig56816_18712_1) or (P_canaliculata_contig9811_23911_1) or (P_canaliculata_contig134230_4397_1 and P_canaliculata_contig9694_23746_1).
- H+ + H2O + 2,5-diamino-6-(5-phospho-D-ribosylamino)pyrimidin-4(3H)-one → 5-amino-6-(5-phospho-D-ribosylamino)uracil + ammonium in the cytosol. 2,5-Diamino-6-hydroxy-4-(5-phosphoribosylamino)-pyrimidine, encoded by (P_canaliculata_contig134230_4397_1 and P_canaliculata_contig9694_23746_1) or (P_canaliculata_contig12057_2671_1) or (P_canaliculata_contig123685_3092_1).
- 5-amino-6-(5-phospho-D-ribosylamino)uracil + NADPH + H+ → 5-amino-6-(5-phospho-D-ribitylamino)uracil + NADP+ in the cytosol. 5-amino-6-(5-phosphoribitylamino)uracil:NADP+ 1'-oxidoreductase, encoded by (P_canaliculata_contig134230_4397_1 and P_canaliculata_contig9694_23746_1) or (P_canaliculata_contig12057_2671_1) or (P_canaliculata_contig123685_3092_1).
- 5-amino-6-(5-phospho-D-ribitylamino)uracil + H2O → 5-amino-6-(D-ribitylamino)uracil + phosphate in the cytosol. pyrimidine phosphatase, encoded by P_canaliculata_contig26019_12277_1.

Subsystem: flavin biosynthesis I (bacteria and plants)